Clusters of the STRING functional association network
Organism: Actinomadura madurae

Acyl-CoA dehydrogenase family member 10/11, N-terminal, and Acyl-CoA dehydrogenase, C-terminal domain: SFP21982.1 (Predicted kinase, aminoglycoside phosphotransferase (APT) family); SFP22008.1 (acyl-CoA dehydrogenase); SFP23855.1 (Predicted kinase, aminoglycoside phosphotransferase (APT) family); SFQ47554.1 (Predicted kinase, aminoglycoside phosphotransferase (APT) family); SFQ47613.1 (Acyl-CoA dehydrogenase)
Mixed, incl. Gamma-glutamyl cyclotransferase-like, and Response to nitrosative stress: SFN19209.1 (Phosphatidylinositol alpha-1,6-mannosyltransferase); SFN55966.1 (DNA-binding transcriptional regulator of glucitol operon); SFN60055.1 (Hypothetical protein); SFN85205.1 (Hypothetical protein); SFN79433.1 (AIG2-like family protein); SFP77352.1 (Hypothetical protein); SFQ44192.1 (Hypothetical protein)
Mixed, incl. NusB family, and Protein of unknown function DUF3040: SFN22457.1 (Hypothetical protein); SFN22500.1 (Xaa-Pro aminopeptidase); nusB (NusB antitermination factor); SFN22571.1 (Methyltransferase domain-containing protein); SFN22613.1 (Protein of unknown function)
Mixed, incl. DSBA-like thioredoxin domain, and Arsenical pump membrane protein: SFN20232.1 (Acetyltransferase (GNAT) family protein); SFN20255.1 (Hypothetical protein); SFN20278.1 (Hypothetical protein); SFN20302.1 (Arsenate reductase); SFN20326.1 (Cys-tRNA(Pro) deacylase, prolyl-tRNA editing enzyme YbaK/EbsC); SFN24891.1 (Arsenite efflux membrane protein ArsB); SFP09128.1 (Predicted dithiol-disulfide isomerase, DsbA family)
Mixed, incl. Ion channel, and Cytoplasmic vesicle membrane: SFN17455.1 (Hypothetical protein); SFN17471.1 (Reduced coenzyme F420:NADP oxidoreductase); SFN17488.1 (Voltage-gated potassium channel); SFN17511.1 (Hypothetical protein); SFN17534.1 (Hypothetical protein); speE (Spermidine synthase); SFP16459.1 (Protein of unknown function); SFP16489.1 (Protein of unknown function DUF2617); SFP16518.1 (Protein of unknown function); SFP16585.1 (Uncharacterized membrane protein YjfL, UPF0719 family)
Mixed, incl. Ion channel, and Cytoplasmic vesicle membrane: SFN17455.1 (Hypothetical protein); SFN17471.1 (Reduced coenzyme F420:NADP oxidoreductase); SFN17488.1 (Voltage-gated potassium channel); SFN17511.1 (Hypothetical protein); SFN17534.1 (Hypothetical protein)
Mixed, incl. Spermidine synthase activity: speE (Spermidine synthase); SFP16459.1 (Protein of unknown function); SFP16489.1 (Protein of unknown function DUF2617); SFP16518.1 (Protein of unknown function); SFP16585.1 (Uncharacterized membrane protein YjfL, UPF0719 family)
Domain of unknown function DUF5753, and S-adenosyl methyltransferase: SFN28929.1 (Helix-turn-helix domain-containing protein); SFN29095.1 (Helix-turn-helix domain-containing protein); SFN29115.1 (Protein of unknown function); SFN30897.1 (S-adenosyl methyltransferase); SFN16958.1 (S-adenosyl methyltransferase); SFN25614.1 (Helix-turn-helix domain-containing protein); SFN28222.1 (S-adenosyl methyltransferase); SFN28416.1 (S-adenosyl methyltransferase); SFN28813.1 (Protein of unknown function); SFN62941.1 (Helix-turn-helix domain-containing protein); SFN65977.1 (S-adenosyl methyltransferase); SFN82887.1 (Helix-turn-helix domain-containing protein); SFN78371.1 (Helix-turn-helix domain-containing protein); SFN78401.1 (Protein of unknown function); SFN78428.1 (Protein of unknown function); SFO15801.1 (Hypothetical protein); SFO18898.1 (Hypothetical protein); SFO18919.1 (S-adenosyl methyltransferase); SFO09913.1 (Helix-turn-helix domain-containing protein); SFO45661.1 (S-adenosyl methyltransferase); SFO44352.1 (S-adenosyl methyltransferase); SFO59142.1 (S-adenosyl methyltransferase); SFO65262.1 (Helix-turn-helix domain-containing protein); SFO63460.1 (DNA-binding transcriptional regulator, XRE-family HTH domain); SFO63476.1 (Protein of unknown function); SFO64018.1 (Protein of unknown function); SFO78194.1 (S-adenosyl methyltransferase); SFP04649.1 (Helix-turn-helix domain-containing protein); SFP04680.1 (Protein of unknown function); SFP06558.1 (Helix-turn-helix domain-containing protein); SFP07823.1 (S-adenosyl methyltransferase); SFP01104.1 (Hypothetical protein); SFP19573.1 (S-adenosyl methyltransferase); SFP19732.1 (S-adenosyl methyltransferase); SFP17204.1 (Hypothetical protein); SFP35577.1 (S-adenosyl methyltransferase); SFP48723.1 (Helix-turn-helix domain-containing protein); SFP48759.1 (Protein of unknown function); SFP41392.1 (Hypothetical protein); SFP58060.1 (S-adenosyl methyltransferase); SFP61693.1 (S-adenosyl methyltransferase); SFP55530.1 (Hypothetical protein); SFP55561.1 (Protein of unknown function); SFP55897.1 (S-adenosyl methyltransferase); SFP55934.1 (Helix-turn-helix domain-containing protein); SFP56528.1 (S-adenosyl methyltransferase); SFP64797.1 (Helix-turn-helix domain-containing protein); SFP67099.1 (Hypothetical protein); SFP77912.1 (Helix-turn-helix domain-containing protein); SFQ04816.1 (Hypothetical protein); SFQ20356.1 (Helix-turn-helix domain-containing protein); SFQ20659.1 (Helix-turn-helix domain-containing protein); SFQ28978.1 (S-adenosyl methyltransferase); SFQ29002.1 (Hypothetical protein); SFQ34636.1 (S-adenosyl methyltransferase); SFQ34687.1 (S-adenosyl methyltransferase); SFQ34436.1 (Helix-turn-helix domain-containing protein); SFQ47268.1 (Hypothetical protein)
Domain of unknown function DUF5753, and S-adenosyl methyltransferase: SFN28929.1 (Helix-turn-helix domain-containing protein); SFN29095.1 (Helix-turn-helix domain-containing protein); SFN29115.1 (Protein of unknown function); SFN30897.1 (S-adenosyl methyltransferase); SFN16958.1 (S-adenosyl methyltransferase); SFN25614.1 (Helix-turn-helix domain-containing protein); SFN28222.1 (S-adenosyl methyltransferase); SFN28416.1 (S-adenosyl methyltransferase); SFN28813.1 (Protein of unknown function); SFN62941.1 (Helix-turn-helix domain-containing protein); SFN65977.1 (S-adenosyl methyltransferase); SFO15801.1 (Hypothetical protein); SFO18898.1 (Hypothetical protein); SFO18919.1 (S-adenosyl methyltransferase); SFO09913.1 (Helix-turn-helix domain-containing protein); SFO45661.1 (S-adenosyl methyltransferase); SFO44352.1 (S-adenosyl methyltransferase); SFO65262.1 (Helix-turn-helix domain-containing protein); SFO78194.1 (S-adenosyl methyltransferase); SFP04649.1 (Helix-turn-helix domain-containing protein); SFP04680.1 (Protein of unknown function); SFP06558.1 (Helix-turn-helix domain-containing protein); SFP07823.1 (S-adenosyl methyltransferase); SFP01104.1 (Hypothetical protein); SFP19573.1 (S-adenosyl methyltransferase); SFP19732.1 (S-adenosyl methyltransferase); SFP17204.1 (Hypothetical protein); SFP35577.1 (S-adenosyl methyltransferase); SFP48723.1 (Helix-turn-helix domain-containing protein); SFP48759.1 (Protein of unknown function); SFP41392.1 (Hypothetical protein); SFP61693.1 (S-adenosyl methyltransferase); SFP55530.1 (Hypothetical protein); SFP55561.1 (Protein of unknown function); SFP55897.1 (S-adenosyl methyltransferase); SFP55934.1 (Helix-turn-helix domain-containing protein); SFP56528.1 (S-adenosyl methyltransferase); SFP64797.1 (Helix-turn-helix domain-containing protein); SFP67099.1 (Hypothetical protein); SFP77912.1 (Helix-turn-helix domain-containing protein); SFQ04816.1 (Hypothetical protein); SFQ20356.1 (Helix-turn-helix domain-containing protein); SFQ20659.1 (Helix-turn-helix domain-containing protein); SFQ28978.1 (S-adenosyl methyltransferase); SFQ29002.1 (Hypothetical protein); SFQ34636.1 (S-adenosyl methyltransferase); SFQ34687.1 (S-adenosyl methyltransferase); SFQ34436.1 (Helix-turn-helix domain-containing protein); SFQ47268.1 (Hypothetical protein)
Domain of unknown function DUF5753, and S-adenosyl methyltransferase: SFN28929.1 (Helix-turn-helix domain-containing protein); SFN29095.1 (Helix-turn-helix domain-containing protein); SFN29115.1 (Protein of unknown function); SFN30897.1 (S-adenosyl methyltransferase); SFN16958.1 (S-adenosyl methyltransferase); SFN25614.1 (Helix-turn-helix domain-containing protein); SFN28222.1 (S-adenosyl methyltransferase); SFN28416.1 (S-adenosyl methyltransferase); SFN28813.1 (Protein of unknown function); SFN62941.1 (Helix-turn-helix domain-containing protein); SFN65977.1 (S-adenosyl methyltransferase); SFO18898.1 (Hypothetical protein); SFO18919.1 (S-adenosyl methyltransferase); SFO09913.1 (Helix-turn-helix domain-containing protein); SFO45661.1 (S-adenosyl methyltransferase); SFO44352.1 (S-adenosyl methyltransferase); SFO65262.1 (Helix-turn-helix domain-containing protein); SFO78194.1 (S-adenosyl methyltransferase); SFP04649.1 (Helix-turn-helix domain-containing protein); SFP04680.1 (Protein of unknown function); SFP06558.1 (Helix-turn-helix domain-containing protein); SFP01104.1 (Hypothetical protein); SFP19732.1 (S-adenosyl methyltransferase); SFP17204.1 (Hypothetical protein); SFP35577.1 (S-adenosyl methyltransferase); SFP48723.1 (Helix-turn-helix domain-containing protein); SFP48759.1 (Protein of unknown function); SFP41392.1 (Hypothetical protein); SFP61693.1 (S-adenosyl methyltransferase); SFP55530.1 (Hypothetical protein); SFP55561.1 (Protein of unknown function); SFP56528.1 (S-adenosyl methyltransferase); SFP67099.1 (Hypothetical protein); SFP77912.1 (Helix-turn-helix domain-containing protein); SFQ04816.1 (Hypothetical protein); SFQ20356.1 (Helix-turn-helix domain-containing protein); SFQ20659.1 (Helix-turn-helix domain-containing protein); SFQ28978.1 (S-adenosyl methyltransferase); SFQ29002.1 (Hypothetical protein); SFQ34636.1 (S-adenosyl methyltransferase); SFQ34687.1 (S-adenosyl methyltransferase); SFQ34436.1 (Helix-turn-helix domain-containing protein); SFQ47268.1 (Hypothetical protein)
Domain of unknown function DUF5753, and S-adenosyl methyltransferase: SFN28929.1 (Helix-turn-helix domain-containing protein); SFN29095.1 (Helix-turn-helix domain-containing protein); SFN29115.1 (Protein of unknown function); SFN30897.1 (S-adenosyl methyltransferase); SFN16958.1 (S-adenosyl methyltransferase); SFN25614.1 (Helix-turn-helix domain-containing protein); SFN28222.1 (S-adenosyl methyltransferase); SFN28416.1 (S-adenosyl methyltransferase); SFN28813.1 (Protein of unknown function); SFN62941.1 (Helix-turn-helix domain-containing protein); SFN65977.1 (S-adenosyl methyltransferase); SFO18898.1 (Hypothetical protein); SFO18919.1 (S-adenosyl methyltransferase); SFO09913.1 (Helix-turn-helix domain-containing protein); SFO45661.1 (S-adenosyl methyltransferase); SFO44352.1 (S-adenosyl methyltransferase); SFO65262.1 (Helix-turn-helix domain-containing protein); SFO78194.1 (S-adenosyl methyltransferase); SFP04649.1 (Helix-turn-helix domain-containing protein); SFP04680.1 (Protein of unknown function); SFP06558.1 (Helix-turn-helix domain-containing protein); SFP17204.1 (Hypothetical protein); SFP35577.1 (S-adenosyl methyltransferase); SFP48723.1 (Helix-turn-helix domain-containing protein); SFP48759.1 (Protein of unknown function); SFP41392.1 (Hypothetical protein); SFP61693.1 (S-adenosyl methyltransferase); SFP55530.1 (Hypothetical protein); SFP55561.1 (Protein of unknown function); SFP56528.1 (S-adenosyl methyltransferase); SFP67099.1 (Hypothetical protein); SFQ04816.1 (Hypothetical protein); SFQ20356.1 (Helix-turn-helix domain-containing protein); SFQ28978.1 (S-adenosyl methyltransferase); SFQ29002.1 (Hypothetical protein); SFQ34436.1 (Helix-turn-helix domain-containing protein); SFQ47268.1 (Hypothetical protein)
Domain of unknown function DUF5753, and S-adenosyl methyltransferase: SFN28929.1 (Helix-turn-helix domain-containing protein); SFN29095.1 (Helix-turn-helix domain-containing protein); SFN29115.1 (Protein of unknown function); SFN30897.1 (S-adenosyl methyltransferase); SFN16958.1 (S-adenosyl methyltransferase); SFN25614.1 (Helix-turn-helix domain-containing protein); SFN28222.1 (S-adenosyl methyltransferase); SFN28416.1 (S-adenosyl methyltransferase); SFN28813.1 (Protein of unknown function); SFN62941.1 (Helix-turn-helix domain-containing protein); SFO09913.1 (Helix-turn-helix domain-containing protein); SFO44352.1 (S-adenosyl methyltransferase); SFO78194.1 (S-adenosyl methyltransferase); SFP04649.1 (Helix-turn-helix domain-containing protein); SFP04680.1 (Protein of unknown function); SFP06558.1 (Helix-turn-helix domain-containing protein); SFP17204.1 (Hypothetical protein); SFP35577.1 (S-adenosyl methyltransferase); SFP48723.1 (Helix-turn-helix domain-containing protein); SFP48759.1 (Protein of unknown function); SFP41392.1 (Hypothetical protein); SFP61693.1 (S-adenosyl methyltransferase); SFP55530.1 (Hypothetical protein); SFP55561.1 (Protein of unknown function); SFP56528.1 (S-adenosyl methyltransferase); SFP67099.1 (Hypothetical protein); SFQ04816.1 (Hypothetical protein); SFQ20356.1 (Helix-turn-helix domain-containing protein); SFQ28978.1 (S-adenosyl methyltransferase); SFQ29002.1 (Hypothetical protein); SFQ47268.1 (Hypothetical protein)
Domain of unknown function DUF5753, and S-adenosyl methyltransferase: SFN28929.1 (Helix-turn-helix domain-containing protein); SFN29095.1 (Helix-turn-helix domain-containing protein); SFN29115.1 (Protein of unknown function); SFN30897.1 (S-adenosyl methyltransferase); SFN16958.1 (S-adenosyl methyltransferase); SFN25614.1 (Helix-turn-helix domain-containing protein); SFN28222.1 (S-adenosyl methyltransferase); SFN28416.1 (S-adenosyl methyltransferase); SFN28813.1 (Protein of unknown function); SFO09913.1 (Helix-turn-helix domain-containing protein); SFO78194.1 (S-adenosyl methyltransferase); SFP04649.1 (Helix-turn-helix domain-containing protein); SFP04680.1 (Protein of unknown function); SFP35577.1 (S-adenosyl methyltransferase); SFP48723.1 (Helix-turn-helix domain-containing protein); SFP48759.1 (Protein of unknown function); SFP41392.1 (Hypothetical protein); SFP55530.1 (Hypothetical protein); SFP55561.1 (Protein of unknown function); SFP67099.1 (Hypothetical protein); SFQ20356.1 (Helix-turn-helix domain-containing protein); SFQ28978.1 (S-adenosyl methyltransferase); SFQ29002.1 (Hypothetical protein); SFQ47268.1 (Hypothetical protein)
Mixed, incl. Regulation of secretion, and S-adenosyl methyltransferase: SFN29095.1 (Helix-turn-helix domain-containing protein); SFN29115.1 (Protein of unknown function); SFN16958.1 (S-adenosyl methyltransferase); SFN25614.1 (Helix-turn-helix domain-containing protein); SFN28222.1 (S-adenosyl methyltransferase); SFO09913.1 (Helix-turn-helix domain-containing protein); SFP04649.1 (Helix-turn-helix domain-containing protein); SFP04680.1 (Protein of unknown function); SFP55530.1 (Hypothetical protein); SFP55561.1 (Protein of unknown function); SFQ28978.1 (S-adenosyl methyltransferase); SFQ29002.1 (Hypothetical protein); SFQ47268.1 (Hypothetical protein)
Regulation of secretion, and S-adenosyl methyltransferase: SFO09913.1 (Helix-turn-helix domain-containing protein); SFP55530.1 (Hypothetical protein); SFP55561.1 (Protein of unknown function); SFQ28978.1 (S-adenosyl methyltransferase); SFQ29002.1 (Hypothetical protein)
Domain of unknown function DUF5753, and S-adenosyl methyltransferase: SFN16958.1 (S-adenosyl methyltransferase); SFN25614.1 (Helix-turn-helix domain-containing protein); SFP04649.1 (Helix-turn-helix domain-containing protein); SFP04680.1 (Protein of unknown function); SFQ47268.1 (Hypothetical protein)
Mixed, incl. Regulation of secretion, and S-adenosyl methyltransferase: SFN28929.1 (Helix-turn-helix domain-containing protein); SFN28813.1 (Protein of unknown function); SFO78194.1 (S-adenosyl methyltransferase); SFP35577.1 (S-adenosyl methyltransferase); SFP48723.1 (Helix-turn-helix domain-containing protein); SFP48759.1 (Protein of unknown function); SFP41392.1 (Hypothetical protein)
Mixed, incl. Thiolase, conserved site, and Acyl-CoA dehydrogenase, conserved site: SFO54783.1 (Hypothetical protein); SFO54806.1 (2-deoxy-D-gluconate 3-dehydrogenase); SFO54827.1 (acyl-CoA dehydrogenase); SFO54854.1 (butyryl-CoA dehydrogenase); SFO54875.1 (acetyl-CoA acyltransferase); SFO54893.1 (NAD(P)-dependent dehydrogenase, short-chain alcohol dehydrogenase fami); SFO54915.1 (Short chain enoyl-CoA hydratase)
Domain of unknown function DUF5753, and Domain of unknown function DUF397: SFN82887.1 (Helix-turn-helix domain-containing protein); SFN78371.1 (Helix-turn-helix domain-containing protein); SFN78401.1 (Protein of unknown function); SFN78428.1 (Protein of unknown function); SFO59142.1 (S-adenosyl methyltransferase)
Domain of unknown function DUF397: SFP80156.1 (Protein of unknown function); SFP80179.1 (Protein of unknown function); SFP80204.1 (Protein of unknown function); SFP80230.1 (Protein of unknown function); SFP80263.1 (Helix-turn-helix domain-containing protein)
Mixed, incl. Protein of unknown function DUF742, and GPN-loop GTPase: SFN55402.1 (Signal transduction histidine kinase); SFN55429.1 (Hypothetical protein); SFN55453.1 (Protein of unknown function); SFN55479.1 (Hypothetical protein); SFN90236.1 (Signal transduction histidine kinase); SFN90264.1 (Hypothetical protein); SFN90295.1 (Protein of unknown function); SFN90323.1 (Signal recognition particle receptor subunit beta, a GTPase); SFO10213.1 (Signal transduction histidine kinase); SFO10240.1 (Predicted regulator of Ras-like GTPase activity, Roadblock/LC7/MglB fa); SFO10271.1 (Protein of unknown function); SFO10297.1 (Hypothetical protein); SFO38245.1 (Predicted regulator of Ras-like GTPase activity, Roadblock/LC7/MglB fa); SFO38260.1 (Signal transduction histidine kinase); SFO38276.1 (Predicted regulator of Ras-like GTPase activity, Roadblock/LC7/MglB fa); SFO38294.1 (Protein of unknown function); SFO38309.1 (Hypothetical protein); SFO56434.1 (Hypothetical protein); SFO56455.1 (Cytochrome P450); SFO56475.1 (Signal recognition particle receptor subunit beta, a GTPase); SFO56495.1 (Protein of unknown function); SFO56515.1 (Predicted regulator of Ras-like GTPase activity, Roadblock/LC7/MglB fa); SFO56536.1 (Signal transduction histidine kinase); SFO57327.1 (Signal transduction histidine kinase); SFO57347.1 (Hypothetical protein); SFO57373.1 (Protein of unknown function); SFO57392.1 (Signal recognition particle receptor subunit beta, a GTPase); SFO64772.1 (Hypothetical protein); SFO64791.1 (Protein of unknown function); SFO64809.1 (Predicted regulator of Ras-like GTPase activity, Roadblock/LC7/MglB fa); SFO64826.1 (Signal transduction histidine kinase); SFO64843.1 (Hypothetical protein); SFO64857.1 (Protein of unknown function); SFO64876.1 (Predicted regulator of Ras-like GTPase activity, Roadblock/LC7/MglB fa); SFO64899.1 (Signal transduction histidine kinase); SFO66622.1 (Hypothetical protein); SFO66636.1 (Predicted regulator of Ras-like GTPase activity, Roadblock/LC7/MglB fa); SFO66652.1 (Protein of unknown function); SFO66668.1 (Signal recognition particle receptor subunit beta, a GTPase); SFO66683.1 (Cytochrome P450); SFP46481.1 (Signal transduction histidine kinase); SFP46506.1 (Protein of unknown function); SFP46539.1 (Hypothetical protein); SFQ12868.1 (ABC-type branched-chain amino acid transport system, substrate-binding); SFQ12895.1 (Protein of unknown function); SFQ12920.1 (Signal transduction histidine kinase); SFQ26523.1 (Histidine kinase-, DNA gyrase B-, and HSP90-like ATPase); SFQ26544.1 (Hypothetical protein); SFQ26572.1 (Protein of unknown function); SFQ26597.1 (Hypothetical protein); SFQ26621.1 (2-polyprenyl-6-methoxyphenol hydroxylase)
Mixed, incl. GPN-loop GTPase, and Roadblock/LC7 domain: SFN55402.1 (Signal transduction histidine kinase); SFN55429.1 (Hypothetical protein); SFN55453.1 (Protein of unknown function); SFN55479.1 (Hypothetical protein); SFN90236.1 (Signal transduction histidine kinase); SFN90264.1 (Hypothetical protein); SFN90295.1 (Protein of unknown function); SFN90323.1 (Signal recognition particle receptor subunit beta, a GTPase); SFO10213.1 (Signal transduction histidine kinase); SFO10240.1 (Predicted regulator of Ras-like GTPase activity, Roadblock/LC7/MglB fa); SFO10271.1 (Protein of unknown function); SFO10297.1 (Hypothetical protein); SFO38245.1 (Predicted regulator of Ras-like GTPase activity, Roadblock/LC7/MglB fa); SFO38260.1 (Signal transduction histidine kinase); SFO38276.1 (Predicted regulator of Ras-like GTPase activity, Roadblock/LC7/MglB fa); SFO38294.1 (Protein of unknown function); SFO38309.1 (Hypothetical protein); SFO57327.1 (Signal transduction histidine kinase); SFO57347.1 (Hypothetical protein); SFO57373.1 (Protein of unknown function); SFO57392.1 (Signal recognition particle receptor subunit beta, a GTPase); SFO64772.1 (Hypothetical protein); SFO64791.1 (Protein of unknown function); SFO64809.1 (Predicted regulator of Ras-like GTPase activity, Roadblock/LC7/MglB fa); SFO64826.1 (Signal transduction histidine kinase); SFO64843.1 (Hypothetical protein); SFO64857.1 (Protein of unknown function); SFO64876.1 (Predicted regulator of Ras-like GTPase activity, Roadblock/LC7/MglB fa); SFO64899.1 (Signal transduction histidine kinase); SFO66622.1 (Hypothetical protein); SFO66636.1 (Predicted regulator of Ras-like GTPase activity, Roadblock/LC7/MglB fa); SFO66652.1 (Protein of unknown function); SFO66668.1 (Signal recognition particle receptor subunit beta, a GTPase); SFO66683.1 (Cytochrome P450); SFP46481.1 (Signal transduction histidine kinase); SFP46506.1 (Protein of unknown function); SFP46539.1 (Hypothetical protein); SFQ26523.1 (Histidine kinase-, DNA gyrase B-, and HSP90-like ATPase); SFQ26544.1 (Hypothetical protein); SFQ26572.1 (Protein of unknown function); SFQ26597.1 (Hypothetical protein); SFQ26621.1 (2-polyprenyl-6-methoxyphenol hydroxylase)
Mixed, incl. GPN-loop GTPase, and Roadblock/LC7 domain: SFN55402.1 (Signal transduction histidine kinase); SFN55429.1 (Hypothetical protein); SFN55453.1 (Protein of unknown function); SFN55479.1 (Hypothetical protein); SFN90236.1 (Signal transduction histidine kinase); SFN90264.1 (Hypothetical protein); SFN90295.1 (Protein of unknown function); SFN90323.1 (Signal recognition particle receptor subunit beta, a GTPase); SFO10213.1 (Signal transduction histidine kinase); SFO10240.1 (Predicted regulator of Ras-like GTPase activity, Roadblock/LC7/MglB fa); SFO10271.1 (Protein of unknown function); SFO10297.1 (Hypothetical protein); SFO38245.1 (Predicted regulator of Ras-like GTPase activity, Roadblock/LC7/MglB fa); SFO38260.1 (Signal transduction histidine kinase); SFO38276.1 (Predicted regulator of Ras-like GTPase activity, Roadblock/LC7/MglB fa); SFO38294.1 (Protein of unknown function); SFO38309.1 (Hypothetical protein); SFO57327.1 (Signal transduction histidine kinase); SFO57347.1 (Hypothetical protein); SFO57373.1 (Protein of unknown function); SFO57392.1 (Signal recognition particle receptor subunit beta, a GTPase); SFO64772.1 (Hypothetical protein); SFO64791.1 (Protein of unknown function); SFO64809.1 (Predicted regulator of Ras-like GTPase activity, Roadblock/LC7/MglB fa); SFO64826.1 (Signal transduction histidine kinase); SFO64843.1 (Hypothetical protein); SFO64857.1 (Protein of unknown function); SFO64876.1 (Predicted regulator of Ras-like GTPase activity, Roadblock/LC7/MglB fa); SFO64899.1 (Signal transduction histidine kinase); SFP46481.1 (Signal transduction histidine kinase); SFP46506.1 (Protein of unknown function); SFP46539.1 (Hypothetical protein); SFQ26523.1 (Histidine kinase-, DNA gyrase B-, and HSP90-like ATPase); SFQ26544.1 (Hypothetical protein); SFQ26572.1 (Protein of unknown function); SFQ26597.1 (Hypothetical protein); SFQ26621.1 (2-polyprenyl-6-methoxyphenol hydroxylase)
Mixed, incl. Nitrate and nitrite sensing, and GPN-loop GTPase: SFN55402.1 (Signal transduction histidine kinase); SFN55429.1 (Hypothetical protein); SFN55453.1 (Protein of unknown function); SFN55479.1 (Hypothetical protein); SFN90236.1 (Signal transduction histidine kinase); SFN90264.1 (Hypothetical protein); SFN90295.1 (Protein of unknown function); SFN90323.1 (Signal recognition particle receptor subunit beta, a GTPase); SFO10213.1 (Signal transduction histidine kinase); SFO10240.1 (Predicted regulator of Ras-like GTPase activity, Roadblock/LC7/MglB fa); SFO10271.1 (Protein of unknown function); SFO10297.1 (Hypothetical protein); SFO38245.1 (Predicted regulator of Ras-like GTPase activity, Roadblock/LC7/MglB fa); SFO38260.1 (Signal transduction histidine kinase); SFO38276.1 (Predicted regulator of Ras-like GTPase activity, Roadblock/LC7/MglB fa); SFO38294.1 (Protein of unknown function); SFO38309.1 (Hypothetical protein); SFO64772.1 (Hypothetical protein); SFO64791.1 (Protein of unknown function); SFO64809.1 (Predicted regulator of Ras-like GTPase activity, Roadblock/LC7/MglB fa); SFO64826.1 (Signal transduction histidine kinase); SFO64843.1 (Hypothetical protein); SFO64857.1 (Protein of unknown function); SFO64876.1 (Predicted regulator of Ras-like GTPase activity, Roadblock/LC7/MglB fa); SFO64899.1 (Signal transduction histidine kinase); SFP46481.1 (Signal transduction histidine kinase); SFP46506.1 (Protein of unknown function); SFP46539.1 (Hypothetical protein)
